UDP-N-acetyl-alpha-D-glucosamine biosynthesis in Polysphondylium violaceum

Class: Nucleotide-sugar biosynthesis. Proteins placed by automatic annotation (unreviewed entries).

Sub-pathway: N-acetyl-alpha-D-glucosamine 1-phosphate from alpha-D-glucosamine 6-phosphate (route I)
Step 1 of 2: glucosamine-phosphate N-acetyltransferase (EC 2.3.1.4). Genes: CYY_000499 (A0A8J4VBI0)
  D-glucosamine 6-phosphate + acetyl-CoA = N-acetyl-D-glucosamine 6-phosphate + CoA + H(+) [RHEA:10292]

Not placed at a step:
Other members. Genes: CYY_008975 (A0A8J4PMC6)
